CAPRIN1: predicted functional interactions
Reactome functional interaction network. Organism: Homo sapiens.

CAPRIN1 has a predicted functional interaction (classifier score) with CAND1 (0.90), CIRBP (0.91), CNOT1 (0.89), DDX3X (0.89), EPRS1 (0.89), FMR1 (0.93), FUS (0.88), FXR1 (0.93), GIGYF2 (0.94), IGSF8 (0.91), ILF3 (0.88), NUDT21 (0.90), PRRC2A (0.92), PRRC2B (0.89), PSPC1 (0.88), PUM1 (0.93), RPS3 (0.88), RPS3A (0.88), SERBP1 (0.93), SMARCC2 (0.88), SYNCRIP (0.93), UBAP2L (0.93), YBX1 (0.91).